Transport in Petrotoga mobilis SJ95
Subsystem of EMBL GEMs Petrotoga mobilis SJ95, a genome-scale metabolic model of Petrotoga mobilis SJ95. It holds 77 reactions and 84 genes.
The model file names no subsystems; reactions are grouped by the subsystem or pathway that their identifiers have in BiGG, VMH, KEGG or MetaCyc, so a group may be only a fragment of its pathway.

1. 3  AMP transport inout via proton symport
   3'-AMP [extracellular space] + H+ [extracellular space] ⇌ H+ [cytosol] + 3'-AMP [cytosol]

2. 3  CMP transport in via proton symport
   3'-cmp [extracellular space] + H+ [extracellular space] ⇌ H+ [cytosol] + 3'-cmp [cytosol]

3. Guanosine 3  phsophate transport inout via proton symport
   3'-GMP [extracellular space] + H+ [extracellular space] ⇌ H+ [cytosol] + 3'-GMP [cytosol]

4. 3  UMP transport in via proton symport
   3'-UMP [extracellular space] + H+ [extracellular space] ⇌ H+ [cytosol] + 3'-UMP [cytosol]

5. L arabinitol transport via passive diffusion
   L Arabinitol [extracellular space] ⇌ L Arabinitol [cytosol]

6. 4 aminobenzoate extracellular to cytosol
   4-Aminobenzoate [extracellular space] ⇌ 4-Aminobenzoate [cytosol]

7. L-alanine transport via ABC system
   ATP [cytosol] + H2O [cytosol] + L-Alanine [extracellular space] → ADP [cytosol] + L-Alanine [cytosol] + H+ [cytosol] + Phosphate [cytosol]
   Genes: WP_012208116.1 and WP_012208117.1 and WP_012208118.1 and WP_012208119.1 and WP_012208120.1

8. L-arabinose transport via ABC system, EC 3.6.3.17
   ATP [cytosol] + H2O [cytosol] + L-Arabinose [extracellular space] → ADP [cytosol] + L-Arabinose [cytosol] + H+ [cytosol] + Phosphate [cytosol]
   Genes: WP_012208655.1 or (WP_012208655.1 and WP_012208780.1 and WP_012208781.1)

9. L-arabinose transport via proton symport
   L-Arabinose [extracellular space] + H+ [extracellular space] ⇌ L-Arabinose [cytosol] + H+ [cytosol]
   Genes: WP_012208139.1

10. L-aspartate transport via ABC system, EC 3.6.3.21
   ATP [cytosol] + H2O [cytosol] + L-Aspartate [extracellular space] → ADP [cytosol] + L-Aspartate [cytosol] + H+ [cytosol] + Phosphate [cytosol]

11. Beta Alanine transport in via proton symport
   Beta-Alanine [extracellular space] + H+ [extracellular space] → Beta-Alanine [cytosol] + H+ [cytosol]

12. Calcium efflux  via ABC system, EC 3.6.3, 3.6.3.8
   ATP [cytosol] + Calcium [cytosol] + H2O [cytosol] → ADP [cytosol] + H+ [cytosol] + Phosphate [cytosol] + Calcium [extracellular space]
   Genes: WP_012208816.1

13. Cadmium transport out via ABC system, EC 3.6.3.46
   ATP [cytosol] + Cadmium [cytosol] + H2O [cytosol] → ADP [cytosol] + H+ [cytosol] + Phosphate [cytosol] + Cadmium [extracellular space]
   Genes: WP_012208277.1

14. Cadminum transport out via antiport
   Cadmium [cytosol] + H+ [extracellular space] + Potassium [extracellular space] → H+ [cytosol] + Potassium [cytosol] + Cadmium [extracellular space]
   Genes: WP_012207944.1

15. Cellobiose transport via ATP transporter
   ATP [cytosol] + H2O [cytosol] + Cellobiose [extracellular space] → ADP [cytosol] + H+ [cytosol] + Phosphate [cytosol] + Cellobiose [cytosol]
   Genes: WP_012208328.1 and WP_012208329.1 and WP_012208330.1 and WP_012208332.1 and WP_049755224.1

16. Choline transport via ABC system
   ATP [cytosol] + H2O [cytosol] + Choline [extracellular space] → ADP [cytosol] + Choline [cytosol] + H+ [cytosol] + Phosphate [cytosol]
   Genes: WP_012208302.1 and WP_012208946.1

17. Citrate transport in via Mn complex
   Citrate [extracellular space] + H+ [extracellular space] + Mn2+ [extracellular space] → Citrate [cytosol] + H+ [cytosol] + Mn2+ [cytosol]

18. Citrate transport in via Zn complex
   Citrate [extracellular space] + H+ [extracellular space] + Zinc [extracellular space] → Citrate [cytosol] + H+ [cytosol] + Zinc [cytosol]

19. Chloride transport via proton antiport (2:1) (periplasm)
   H+ [cytosol] + 2 Chloride [extracellular space] ⇌ 2 Chloride [cytosol] + H+ [extracellular space]

20. COAt
   Coenzyme A [extracellular space] ⇌ Coenzyme A [cytosol]

21. Cytosine transport in via proton symport
   Cytosine [extracellular space] + H+ [extracellular space] → Cytosine [cytosol] + H+ [cytosol]

22. Copper export via ATPase, EC 3.6.3.4
   ATP [cytosol] + Cu2+ [cytosol] + H2O [cytosol] → ADP [cytosol] + H+ [cytosol] + Phosphate [cytosol] + Cu2+ [extracellular space]
   Genes: WP_012209659.1

23. Dodecanoate transport via proton symport
   Dodecanoate (n-C12:0) [periplasm] + H+ [periplasm] → Dodecanoate (n-C12:0) [cytosol] + H+ [cytosol]

24. Iron (II) transport via ABC system
   ATP [cytosol] + H2O [cytosol] + Fe2+ [extracellular space] → ADP [cytosol] + Fe2+ [cytosol] + H+ [cytosol] + Phosphate [cytosol]
   Genes: WP_012208791.1 or WP_012208851.1

25. Iron (III) transport via ABC system, EC 3.6.3.30
   ATP [cytosol] + H2O [cytosol] + Fe3+ [extracellular space] → ADP [cytosol] + Fe3+ [cytosol] + H+ [cytosol] + Phosphate [cytosol]
   Genes: WP_012207894.1 and WP_012207895.1 and WP_012207896.1

26. D-galactose transport via ABC system, EC 3.6.3.17
   ATP [cytosol] + H2O [cytosol] + D-Galactose [extracellular space] → ADP [cytosol] + D-Galactose [cytosol] + H+ [cytosol] + Phosphate [cytosol]
   Genes: WP_012209238.1 and WP_012209240.1 and WP_081429310.1

27. D-glucose transport via ABC system, EC 3.6.3.17
   ATP [cytosol] + H2O [cytosol] + D-Glucose [extracellular space] → ADP [cytosol] + D-Glucose [cytosol] + H+ [cytosol] + Phosphate [cytosol]
   Genes: (WP_012207884.1 and WP_012209556.1 and WP_041534164.1) or (WP_012209238.1 and WP_012209240.1 and WP_081429310.1)

28. D gluconate transport via proton symport
   H+ [extracellular space] + D Gluconate [extracellular space] → H+ [cytosol] + D Gluconate [cytosol]

29. D-glucuronate transport via proton symport, reversible
   D-Glucuronate [extracellular space] + H+ [extracellular space] ⇌ D-Glucuronate [cytosol] + H+ [cytosol]

30. L-glutamate transport via ABC system, EC 3.6.3.21
   ATP [cytosol] + H2O [cytosol] + L-Glutamate [extracellular space] → ADP [cytosol] + L-Glutamate [cytosol] + H+ [cytosol] + Phosphate [cytosol]
   Genes: WP_012209446.1 and WP_012209447.1

31. Glucan transport via ATP transporter
   ATP [cytosol] + H2O [cytosol] + Beta-1,3/1,4-glucan (Barley, n=6, Glc beta1->3,4 Glc) [extracellular space] → ADP [cytosol] + H+ [cytosol] + Phosphate [cytosol] + Beta-1,3/1,4-glucan (Barley, n=6, Glc beta1->3,4 Glc) [cytosol]

32. Glucan transport via ATP transporter
   ATP [cytosol] + H2O [cytosol] + Beta-1,3/1,4-glucan (Barley, n=4, Glc beta1->3,4 Glc) [extracellular space] → ADP [cytosol] + H+ [cytosol] + Phosphate [cytosol] + Beta-1,3/1,4-glucan (Barley, n=4, Glc beta1->3,4 Glc) [cytosol]

33. Glycine betaine transport via proton symport, reversible
   Glycine betaine [extracellular space] + H+ [extracellular space] ⇌ Glycine betaine [cytosol] + H+ [cytosol]

34. Sn-Glycerol 3-phosphate transport via ABC system, EC 3.6.3.20
   ATP [cytosol] + H2O [cytosol] + Glycerol 3-phosphate [extracellular space] → ADP [cytosol] + Glycerol 3-phosphate [cytosol] + H+ [cytosol] + Phosphate [cytosol]
   Genes: WP_012208136.1 and WP_012208138.1 and WP_012208547.1

35. Bicarbonate transport via ABC
   ATP [cytosol] + H2O [cytosol] + Bicarbonate [extracellular space] → ADP [cytosol] + H+ [cytosol] + Bicarbonate [cytosol] + Phosphate [cytosol]
   Genes: WP_012208965.1 and WP_012208966.1 and WP_012208967.1

36. Hexadecanoate transport via proton symport
   H+ [periplasm] + Hexadecanoate (n-C16:0) [periplasm] → H+ [cytosol] + Hexadecanoate (n-C16:0) [cytosol]

37. L-isoleucine transport via ABC system
   ATP [cytosol] + H2O [cytosol] + L-Isoleucine [extracellular space] → ADP [cytosol] + H+ [cytosol] + L-Isoleucine [cytosol] + Phosphate [cytosol]
   Genes: WP_012208116.1 and WP_012208117.1 and WP_012208118.1 and WP_012208119.1 and WP_012208120.1

38. Potassium transport via uniport (facilitated diffusion)
   Potassium [extracellular space] → Potassium [cytosol]
   Genes: WP_012209704.1 and WP_012209705.1

39. Lactose transport via ABC system (import)
   ATP [cytosol] + H2O [cytosol] + Lactose [extracellular space] → ADP [cytosol] + H+ [cytosol] + Lactose [cytosol] + Phosphate [cytosol]
   Genes: WP_012208779.1 and WP_012208780.1 and WP_081429184.1

40. L-leucine transport via ABC system
   ATP [cytosol] + H2O [cytosol] + L-Leucine [extracellular space] → ADP [cytosol] + H+ [cytosol] + L-Leucine [cytosol] + Phosphate [cytosol]
   Genes: WP_012208116.1 and WP_012208117.1 and WP_012208118.1 and WP_012208119.1 and WP_012208120.1

41. Laminoribiose transport via ABC-transporter
   ATP [cytosol] + H2O [cytosol] + Laminaribiose [extracellular space] → ADP [cytosol] + H+ [cytosol] + Phosphate [cytosol] + Laminaribiose [cytosol]
   Genes: (WP_012209238.1 and WP_012209240.1 and WP_081429310.1) or (WP_012208328.1 and WP_012208329.1 and WP_012208330.1 and WP_012208332.1 and WP_049755224.1)

42. Maltose transport via ABC system, EC 3.6.3.19
   ATP [cytosol] + H2O [cytosol] + Maltose [extracellular space] → ADP [cytosol] + H+ [cytosol] + Maltose [cytosol] + Phosphate [cytosol]
   Genes: (WP_012207884.1 and WP_012209556.1 and WP_041534164.1) or (WP_012209238.1 and WP_012209240.1 and WP_081429310.1)

43. MALTHPabc
   ATP [cytosol] + H2O [cytosol] + Maltoheptaose [extracellular space] → ADP [cytosol] + H+ [cytosol] + Maltoheptaose [cytosol] + Phosphate [cytosol]
   Genes: WP_012207884.1 and WP_012209556.1 and WP_041534164.1

44. Maltotriose transport via ABC system, EC 3.6.3
   ATP [cytosol] + H2O [cytosol] + Maltotriose [extracellular space] → ADP [cytosol] + H+ [cytosol] + Maltotriose [cytosol] + Phosphate [cytosol]
   Genes: WP_012209238.1 and WP_012209240.1 and WP_081429310.1

45. Mannotetraose transport via ABC transporter
   ATP [cytosol] + H2O [cytosol] + Mannotetraose [extracellular space] → ADP [cytosol] + H+ [cytosol] + Phosphate [cytosol] + Mannotetraose [cytosol]

46. Melibiose transport via ABC system (import)
   ATP [cytosol] + H2O [cytosol] + Melibiose [extracellular space] → ADP [cytosol] + H+ [cytosol] + Melibiose [cytosol] + Phosphate [cytosol]
   Genes: WP_012209238.1 and WP_012209240.1 and WP_081429310.1

47. L-methionine transport via ABC system
   ATP [cytosol] + H2O [cytosol] + L-Methionine [extracellular space] → ADP [cytosol] + H+ [cytosol] + L-Methionine [cytosol] + Phosphate [cytosol]
   Genes: WP_012208949.1 and WP_012208950.1 and WP_012208951.1

48. L methionine S oxide transport via ABC system
   ATP [cytosol] + H2O [cytosol] + L Methionine S oxide [extracellular space] → ADP [cytosol] + H+ [cytosol] + Phosphate [cytosol] + L Methionine S oxide [cytosol]
   Genes: WP_012208949.1 and WP_012208950.1 and WP_012208951.1

49. Magnesium transport in/out via permease (no H+)
   Magnesium [extracellular space] → Magnesium [cytosol]
   Genes: WP_012208922.1 or WP_012209479.1

50. Manganese transport in via proton symport
   H+ [extracellular space] + Mn2+ [extracellular space] → H+ [cytosol] + Mn2+ [cytosol]

51. Molybdate transport via ABC system, EC 3.6.3.29
   ATP [cytosol] + H2O [cytosol] + Molybdate [extracellular space] → ADP [cytosol] + H+ [cytosol] + Molybdate [cytosol] + Phosphate [cytosol]
   Genes: WP_012209669.1

52. Ammonia ireversible transport (periplasm)
   H+ [periplasm] + Ammonium [periplasm] → H+ [cytosol] + Ammonium [cytosol]
   Genes: WP_012209582.1

53. O-antigen unit (O5) translocase
   H+ [periplasm] + Undecaprenyl diphosphate galactose-rhamnose-mannose-abequose-acetyl [cytosol] → H+ [cytosol] + Undecaprenyl diphosphate galactose-rhamnose-mannose-abequose-acetyl [periplasm]

54. O-antigen unit (O5) translocase
   Undecaprenyl diphosphate galactose-rhamnose-mannose-abequose-acetyl [periplasm] → Undecaprenyl diphosphate galactose-rhamnose-mannose-abequose-acetyl [extracellular space]

55. Octadecanoate transport via proton symport
   H+ [periplasm] + Octadecanoate (n-C18:0) [periplasm] → H+ [cytosol] + Octadecanoate (n-C18:0) [cytosol]

56. Octadecenoate transport via proton symport
   H+ [periplasm] + Octadecenoate (n-C18:1) [periplasm] → H+ [cytosol] + Octadecenoate (n-C18:1) [cytosol]

57. Phosphate transport via ABC system, EC 3.6.3.27
   ATP [cytosol] + H2O [cytosol] + Phosphate [extracellular space] → ADP [cytosol] + H+ [cytosol] + 2 Phosphate [cytosol]
   Genes: WP_012209713.1 and WP_012209714.1 and WP_012209716.1 and WP_041534449.1

58. Inorganic diphosphatase (sodium translocation)
   H2O [cytosol] + Sodium [cytosol] + Diphosphate [cytosol] → H+ [cytosol] + 2 Phosphate [cytosol] + Sodium [extracellular space]
   Genes: WP_049755287.1

59. L-proline transport via ABC system
   ATP [cytosol] + H2O [cytosol] + L-Proline [extracellular space] → ADP [cytosol] + H+ [cytosol] + Phosphate [cytosol] + L-Proline [cytosol]
   Genes: (WP_012208302.1 and WP_012208946.1) or (WP_012208948.1 and WP_081429149.1)

60. Riboflavin transport in via proton symport
   H+ [extracellular space] + Riboflavin [extracellular space] → H+ [cytosol] + Riboflavin [cytosol]

61. Ferredoxin:NAD oxidoreductase ( 2 protons traslocation)
   3 H+ [cytosol] + Nicotinamide adenine dinucleotide [cytosol] + Ferredoxin (reduced form 4:2) [cytosol] → Nicotinamide adenine dinucleotide - reduced [cytosol] + 2 H+ [extracellular space] + Ferredoxin (oxidized form 4:2) [cytosol]
   Genes: WP_012207919.1 and WP_012208448.1 and WP_012208449.1 and WP_012208451.1 and WP_012208452.1 and WP_012208794.1

62. Sulfate transport via ABC system, EC 3.6.3.25
   ATP [cytosol] + H2O [cytosol] + Sulfate [extracellular space] → ADP [cytosol] + H+ [cytosol] + Phosphate [cytosol] + Sulfate [cytosol]

63. Thymine transport inout via proton symport
   H+ [extracellular space] + Thymine [extracellular space] ⇌ H+ [cytosol] + Thymine [cytosol]

64. Trehalose  transport via ABC system
   ATP [cytosol] + H2O [cytosol] + Trehalose [extracellular space] → ADP [cytosol] + H+ [cytosol] + Phosphate [cytosol] + Trehalose [cytosol]
   Genes: WP_012207884.1 and WP_012209556.1 and WP_041534164.1

65. Tetradecanoate transport via proton symport
   H+ [periplasm] + Tetradecanoate (n-C14:0) [periplasm] → H+ [cytosol] + Tetradecanoate (n-C14:0) [cytosol]

66. L-valine transport via ABC system
   ATP [cytosol] + H2O [cytosol] + L-Valine [extracellular space] → ADP [cytosol] + H+ [cytosol] + Phosphate [cytosol] + L-Valine [cytosol]
   Genes: WP_012208116.1 and WP_012208117.1 and WP_012208118.1 and WP_012208119.1 and WP_012208120.1

67. Xanthine transport in via proton symport
   H+ [extracellular space] + Xanthine [extracellular space] → H+ [cytosol] + Xanthine [cytosol]
   Genes: WP_012209516.1

68. Xylotriose ABC transport
   ATP [cytosol] + H2O [cytosol] + Xylotriose [extracellular space] → ADP [cytosol] + H+ [cytosol] + Phosphate [cytosol] + Xylotriose [cytosol]
   Genes: WP_012208085.1 and WP_012208086.1 and WP_012208088.1 and WP_041534005.1 and WP_081429157.1

69. D-xylose transport via ABC system
   ATP [cytosol] + H2O [cytosol] + D-Xylose [extracellular space] → ADP [cytosol] + H+ [cytosol] + Phosphate [cytosol] + D-Xylose [cytosol]
   Genes: (WP_012207884.1 and WP_012209556.1 and WP_041534164.1) or (WP_012209391.1 and WP_012209392.1 and WP_012209393.1) or (WP_012208085.1 and WP_012208086.1 and WP_012208088.1 and WP_041534005.1 and WP_081429157.1) or (WP_012209130.1 and WP_012209132.1 and WP_012209371.1 and WP_012209372.1 and WP_041534107.1)

70. Oligo-xylan ABC transport
   ATP [cytosol] + H2O [cytosol] + Xylan (4 backbone units, 1 glcur side chain) [extracellular space] → ADP [cytosol] + H+ [cytosol] + Phosphate [cytosol] + Xylan (4 backbone units, 1 glcur side chain) [cytosol]
   Genes: (WP_012208085.1 and WP_012208086.1 and WP_012208088.1 and WP_041534005.1 and WP_081429157.1) or (WP_012209130.1 and WP_012209132.1 and WP_012209371.1 and WP_012209372.1 and WP_041534107.1)

71. Xylobiose ABC transport
   ATP [cytosol] + H2O [cytosol] + Xylobiose [extracellular space] → ADP [cytosol] + H+ [cytosol] + Phosphate [cytosol] + Xylobiose [cytosol]
   Genes: WP_012208085.1 and WP_012208086.1 and WP_012208088.1 and WP_041534005.1 and WP_081429157.1

72. Cobalt transport via ABC system
   ATP [cytosol] + H2O [cytosol] + Co2+ [extracellular space] → ADP [cytosol] + Co2+ [cytosol] + H+ [cytosol] + Phosphate [cytosol]
   Genes: WP_012208295.1 and WP_012209305.1 and WP_012209306.1

73. Cobalt (Co+2) transport via diffusion (extracellular to cytoplasm)
   Co2+ [cytosol] ⇌ Co2+ [extracellular space]
   Genes: WP_012208922.1

74. Nitrite transport in via proton symport, reversible
   H+ [extracellular space] + Nitrite [extracellular space] ⇌ H+ [cytosol] + Nitrite [cytosol]

75. Nitrate transport in via nitrite antiport
   Nitrite [cytosol] + Nitrate [extracellular space] → Nitrate [cytosol] + Nitrite [extracellular space]
   Genes: WP_012209363.1

76. D-ribose transport via ABC system, EC 3.6.3.17
   ATP [cytosol] + H2O [cytosol] + D-Ribose [extracellular space] → ADP [cytosol] + H+ [cytosol] + Phosphate [cytosol] + D-Ribose [cytosol]
   Genes: (WP_012207884.1 and WP_012209556.1 and WP_041534164.1) or (WP_012208746.1 and WP_012208749.1 and WP_012209392.1 and WP_041534308.1)

77. D ribose transport out via ABC system
   ATP [cytosol] + H2O [cytosol] + D-Ribose [cytosol] → ADP [cytosol] + H+ [cytosol] + Phosphate [cytosol] + D-Ribose [extracellular space]
   Genes: WP_012208746.1 and WP_012208749.1 and WP_012209392.1 and WP_041534308.1